Organism: Musa acuminata
Source: MapMan bin assignment (PLAZA 5.0)

Genes assigned to this bin (1):
- Ma00_g00380

MapMan bin: Protein homeostasis > autophagy > phagophore expansion > ATG12-ATG5-ATG16 conjugation system > regulatory factor (ATG5)
Identifier: 19.3.3.3.2
Parent bin: Protein homeostasis > autophagy > phagophore expansion > ATG12-ATG5-ATG16 conjugation system
